Regulon: MELO3C024865 targets
Species: Cucumis melo
Database: PlantRegMap
Method: promoter scan with the factor's binding motif, no further support

Genes with the motif in their promoter (330):
MELO3C000315, MELO3C000374, MELO3C001069, MELO3C001106, MELO3C001658, MELO3C001721, MELO3C001959, MELO3C002048, MELO3C002101, MELO3C002130, MELO3C002148, MELO3C002201, MELO3C002209, MELO3C002297, MELO3C002422, MELO3C002442, MELO3C002656, MELO3C002693, MELO3C002749, MELO3C002939, MELO3C003039, MELO3C003051, MELO3C003086, MELO3C003290, MELO3C003533,
MELO3C003555, MELO3C003579, MELO3C003625, MELO3C003698, MELO3C003709, MELO3C003710, MELO3C003960, MELO3C004146, MELO3C004154, MELO3C004316, MELO3C004410, MELO3C004462, MELO3C004495, MELO3C004610, MELO3C004751, MELO3C004829, MELO3C004869, MELO3C004919, MELO3C004998, MELO3C005062, MELO3C005081, MELO3C005181, MELO3C005286, MELO3C005361, MELO3C005513,
MELO3C005796, MELO3C005848, MELO3C005855, MELO3C005950, MELO3C006136, MELO3C006165, MELO3C006190, MELO3C006210, MELO3C006351, MELO3C006419, MELO3C006576, MELO3C006585, MELO3C006617, MELO3C006643, MELO3C006682, MELO3C006699, MELO3C006715, MELO3C006800, MELO3C006854, MELO3C006920, MELO3C007092, MELO3C007194, MELO3C007270, MELO3C007383, MELO3C007529,
MELO3C007575, MELO3C007589, MELO3C007600, MELO3C007652, MELO3C007667, MELO3C007938, MELO3C007954, MELO3C008137, MELO3C008363, MELO3C008364, MELO3C008377, MELO3C008509, MELO3C008566, MELO3C008578, MELO3C008621, MELO3C008649, MELO3C008727, MELO3C008754, MELO3C008979, MELO3C009099, MELO3C009125, MELO3C009210, MELO3C009289, MELO3C009295, MELO3C009438,
MELO3C009572, MELO3C009586, MELO3C009826, MELO3C009985, MELO3C009998, MELO3C010041, MELO3C010124, MELO3C010254, MELO3C010266, MELO3C010299, MELO3C010365, MELO3C010445, MELO3C010477, MELO3C010508, MELO3C010563, MELO3C010574, MELO3C010619, MELO3C010680, MELO3C010751, MELO3C010899, MELO3C010908, MELO3C010956, MELO3C010990, MELO3C011172, MELO3C011358,
MELO3C011370, MELO3C011381, MELO3C011492, MELO3C011519, MELO3C011680, MELO3C011763, MELO3C011795, MELO3C012019, MELO3C012024, MELO3C012181, MELO3C012317, MELO3C012439, MELO3C012504, MELO3C012567, MELO3C012662, MELO3C012681, MELO3C012778, MELO3C012815, MELO3C013108, MELO3C013180, MELO3C013244, MELO3C013764, MELO3C013845, MELO3C013854, MELO3C013870,
MELO3C013922, MELO3C014008, MELO3C014099, MELO3C014105, MELO3C014303, MELO3C014409, MELO3C014542, MELO3C014626, MELO3C014754, MELO3C014780, MELO3C014816, MELO3C014844, MELO3C015025, MELO3C015067, MELO3C015263, MELO3C015297, MELO3C015310, MELO3C015330, MELO3C015389, MELO3C015425, MELO3C015458, MELO3C015664, MELO3C015673, MELO3C015759, MELO3C015827,
MELO3C015856, MELO3C015857, MELO3C015897, MELO3C015961, MELO3C016155, MELO3C016298, MELO3C016303, MELO3C016412, MELO3C016549, MELO3C016625, MELO3C016665, MELO3C016723, MELO3C016733, MELO3C016781, MELO3C016949, MELO3C017064, MELO3C017072, MELO3C017208, MELO3C017246, MELO3C017290, MELO3C017470, MELO3C017680, MELO3C017729, MELO3C017783, MELO3C017889,
MELO3C018236, MELO3C018342, MELO3C018393, MELO3C018502, MELO3C018690, MELO3C018828, MELO3C018848, MELO3C018921, MELO3C018953, MELO3C018984, MELO3C019009, MELO3C019259, MELO3C019464, MELO3C019466, MELO3C019490, MELO3C019507, MELO3C019546, MELO3C019578, MELO3C019640, MELO3C019644, MELO3C019662, MELO3C019707, MELO3C019710, MELO3C019713, MELO3C019868,
MELO3C019995, MELO3C020016, MELO3C020084, MELO3C020189, MELO3C020222, MELO3C020284, MELO3C020286, MELO3C020340, MELO3C020364, MELO3C020448, MELO3C020536, MELO3C020621, MELO3C020692, MELO3C020707, MELO3C020800, MELO3C021090, MELO3C021191, MELO3C021208, MELO3C021252, MELO3C021283, MELO3C021424, MELO3C021446, MELO3C021481, MELO3C021756, MELO3C021859,
MELO3C022135, MELO3C022183, MELO3C022308, MELO3C022368, MELO3C022387, MELO3C022423, MELO3C022435, MELO3C022496, MELO3C022557, MELO3C022567, MELO3C022608, MELO3C022653, MELO3C023020, MELO3C023026, MELO3C023091, MELO3C023101, MELO3C023102, MELO3C023139, MELO3C023162, MELO3C023264, MELO3C023303, MELO3C023324, MELO3C023352, MELO3C023586, MELO3C023627,
MELO3C023636, MELO3C023672, MELO3C023683, MELO3C023697, MELO3C023720, MELO3C023725, MELO3C023783, MELO3C023890, MELO3C023900, MELO3C023918, MELO3C024217, MELO3C024257, MELO3C024372, MELO3C024394, MELO3C024395, MELO3C024406, MELO3C024407, MELO3C024427, MELO3C024496, MELO3C024505, MELO3C024567, MELO3C024638, MELO3C024641, MELO3C024746, MELO3C024849,
MELO3C024875, MELO3C024879, MELO3C024995, MELO3C025017, MELO3C025050, MELO3C025264, MELO3C025509, MELO3C025513, MELO3C025551, MELO3C025656, MELO3C025664, MELO3C025712, MELO3C026108, MELO3C026153, MELO3C026178, MELO3C026217, MELO3C026268, MELO3C026353, MELO3C026362, MELO3C026427, MELO3C026432, MELO3C026466, MELO3C026484, MELO3C026701, MELO3C026803,
MELO3C026874, MELO3C026996, MELO3C027020, MELO3C027079, MELO3C027370
